Siroheme biosynthesis in Tautonia plasticadhaerens

Class: Porphyrin-containing compound metabolism. Proteins placed by automatic annotation (unreviewed entries).

Sub-pathway: sirohydrochlorin from precorrin-2
Step 1 of 1: precorrin-2 dehydrogenase (EC 1.3.1.76). Genes: sirC (ElP_53090, A0A518H961)
  precorrin-2 + NAD(+) = sirohydrochlorin + NADH + 2 H(+) [RHEA:15613]
